Chemical carcinogenesis - reactive oxygen species - Dasypus novemcinctus (nine-banded armadillo)
KEGG pathway dnm05208
Organism: Dasypus novemcinctus (nine-banded armadillo) (Eukaryotes > Animals > Mammals > other Eutheria)
Genes are placed on KEGG's reference pathway by orthology. The organism may not use every step.
Class: Human Diseases > Cancer: overview

Interactions and regulation (reference wiring, genes placed by orthology)
  Methanearsonous acid inhibits SDHA group (SDHA, SDHB, SDHC, SDHD, 101424472 [SDHC], 101435630 [SDHD]) and COX3 group (COX3, COX1, COX2, COX4I2, COX4I1, COX5A, COX5B, COX6A2, COX6A1, COX6B2, COX6B1, COX7A1, COX7A2, COX7A2L, 101412104 [COX5A], 101421632 [COX5A], 101434544 [COX6B], 101441607 [COX6B], 111764248 [COX6B], 101419806 [COX6C], 111763815 [COX6C], 101423721 [COX7B], 101432149 [COX7B], 111759679 [COX7B], 111764174 [COX7B], 111767097 [COX7C], 101435760 [COX8]).
  Dimethylarsinous acid inhibits SDHA group.
  Cadmium inhibits UQCRFS1 group (UQCRFS1, CYTB, CYC1, UQCRC1, UQCRC2, UQCRH, UQCRB, UQCRQ, 101427723 [QCR7], 101416998 [QCR9], 101438337 [QCR10]).
  Cadmium indirectly represses expression of SOD1.
  DDT indirectly inhibits SOD1.
  Lead inhibits SOD1 and CAT.
  Benzo[a]pyrene activates AHR.
  AHR induces expression of CYP1A1 and CYP1B1.
  2,3,7,8-Tetrachlorodibenzodioxin activates AHR.
  2,2',4,4'-Tetrabromodiphenyl ether indirectly induces expression of NOX4.
  NOX4 activates Superoxide.
  4-(N-Nitrosomethylamino)-1-(3-pyridyl)-1-butanone indirectly induces expression of the complex of NCF1 + NCF2.
  The complex of NCF1 + NCF2 activates Superoxide.
  EGF activates EGFR.
  EGFR activates GRB2 and PIK3R3 group (PIK3R3, PIK3R2, PIK3R1, PIK3CB, PIK3CD, PIK3CA).
  GRB2 activates SOS2.
  SOS2 activates HRAS group (HRAS, KRAS, NRAS, 101414240 [NRAS]).
  HRAS group activates BRAF/RAF1/ARAF and MAPK12 group (MAPK12, MAPK11, MAPK14, MAPK13).
  BRAF/RAF1/ARAF activates MAP2K1/MAP2K2 by phosphorylation.
  MAP2K1/MAP2K2 activates MAPK1/MAPK3 by phosphorylation.
  MAPK1/MAPK3 activates JUN/FOS.
  MAPK12 group activates JUN/FOS.
  PIK3R3 group activates RAC1.
  PIK3R3 group activates Phosphatidylinositol-3,4,5-trisphosphate.
  RAC1 activates the complex of NCF1 + NCF2.
  Phosphatidylinositol-3,4,5-trisphosphate inhibits PTEN by dephosphorylation.
  Phosphatidylinositol-3,4,5-trisphosphate activates AKT2/AKT3/AKT1 and PDPK1.
  AKT2/AKT3/AKT1 inhibits FOXO3 and BAD by phosphorylation.
  PDPK1 activates AKT2/AKT3/AKT1 by phosphorylation.
  HGF activates MET.
  MET activates PIK3R3 group and GRB2.
  Benzo[a]pyrene indirectly induces expression of the complex of NCF1 + NCF2.
  Reactive oxygen species inhibits PTEN, PTPN1, PTPRJ group (PTPRJ, ACP1, PTPN11, 101416368 [ACP1], 105744771 [ACP1]) and KEAP1.
  Reactive oxygen species activates MAP3K5, CHUK/IKBKB/IKBKG, PLD2/101441754 [PLD1_2], MAP3K14 and HIF1A.
  MAP3K5 activates MAP2K4/MAP2K7 and MAPK12 group.
  MAP2K4/MAP2K7 activates MAPK10/MAPK8/MAPK9 by phosphorylation.
  MAPK10/MAPK8/MAPK9 activates JUN/FOS.
  PTPN1 inhibits MET by dephosphorylation.
  PTPRJ group inhibits SRC and PTK2.
  SRC activates ABL1/ABL2.
  SRC activates PRKCD by phosphorylation.
  PRKCD activates PRKD1/PRKD3/PRKD2 by phosphorylation.
  PRKD1/PRKD3/PRKD2 activates CHUK/IKBKB/IKBKG.
  CHUK/IKBKB/IKBKG phosphorylates NFKBIA.
  ABL1/ABL2 activates PRKD1/PRKD3/PRKD2 by phosphorylation.
  MAP3K14 activates RELA/NFKB1.
  PLD2/101441754 [PLD1_2] activates PRKD1/PRKD3/PRKD2.
  KEAP1 inhibits NFE2L2.
  NFE2L2 induces expression of NQO1, HMOX1 and AKR1A1 group (AKR1A1, 101429786 [AKR1C2], 101428157 [AKR1C3], 101433437 [AKR1C3], 101426998 [AKR1C4]).
  The complex of HIF1A + ARNT induces expression of VEGFA.

Genes
  AKR1A1 (101438475): alcohol dehydrogenase [NADP(+)] [K00002; EC 1.1.1.2]
  101426998: 3alpha-hydroxysteroid 3-dehydrogenase / chlordecone reductase [K00037; EC 1.1.1.50, 1.1.1.357, 1.1.1.225]
  101410715: carbonyl reductase 1 [K00079; EC 1.1.1.184, 1.1.1.189, 1.1.1.197]
  101429786: 3alpha-hydroxysteroid 3-dehydrogenase [K00089; EC 1.1.1.213, 1.1.1.357]
  SDHA (101415994): succinate dehydrogenase [ubiquinone] flavoprotein subunit, mitochondrial [K00234; EC 1.3.5.1]
  SDHB (101414828): succinate dehydrogenase [ubiquinone] iron-sulfur subunit, mitochondrial [K00235; EC 1.3.5.1]
  101424472: succinate dehydrogenase (ubiquinone) cytochrome b560 subunit [K00236]
  SDHC (101443113): succinate dehydrogenase cytochrome b560 subunit, mitochondrial isoform X1 [K00236]
  101435630: succinate dehydrogenase (ubiquinone) membrane anchor subunit [K00237]
  SDHD (101436746): succinate dehydrogenase [ubiquinone] cytochrome b small subunit, mitochondrial [K00237]
  NQO1 (101445103): NAD(P)H dehydrogenase (quinone) [K00355; EC 1.6.5.2]
  UQCRFS1 (101445631): ubiquinol-cytochrome c reductase iron-sulfur subunit [K00411; EC 7.1.1.8]
  CYTB (808127): cytochrome b [K00412]
  CYC1 (101423259): ubiquinol-cytochrome c reductase cytochrome c1 subunit [K00413]
  UQCRC1 (101430732): ubiquinol-cytochrome c reductase core subunit 1 [K00414]
  UQCRC2 (101436332): ubiquinol-cytochrome c reductase core subunit 2 [K00415]
  UQCRH (101418910): ubiquinol-cytochrome c reductase subunit 6 [K00416]
  101427723: ubiquinol-cytochrome c reductase subunit 7 [K00417]
  UQCRB (101434572): ubiquinol-cytochrome c reductase subunit 7 [K00417]
  UQCRQ (101412746): ubiquinol-cytochrome c reductase subunit 8 [K00418]
  101416998: ubiquinol-cytochrome c reductase subunit 9 [K00419]
  101438337: ubiquinol-cytochrome c reductase subunit 10 [K00420]
  HMOX1 (101420627): heme oxygenase 1 [K00510; EC 1.14.14.18]
  MGST1 (101411152): microsomal glutathione S-transferase 1 [K00799; EC 2.5.1.18]
  MGST2 (101420329): microsomal glutathione S-transferase 2 isoform X1 [K00799; EC 2.5.1.18]
  MGST3 (101425473): microsomal glutathione S-transferase 3 [K00799; EC 2.5.1.18]
  101430257: glutathione S-transferase [K00799; EC 2.5.1.18]
  101430967: glutathione S-transferase [K00799; EC 2.5.1.18]
  101432311: glutathione S-transferase [K00799; EC 2.5.1.18]
  GSTO1 (101433517): LOW QUALITY PROTEIN: glutathione S-transferase omega-1 [K00799; EC 2.5.1.18]
  GSTO2 (101433952): glutathione S-transferase omega-2 isoform X1 [K00799; EC 2.5.1.18]
  GSTM3 (101437181): glutathione S-transferase Mu 3 [K00799; EC 2.5.1.18]
  101437898: glutathione S-transferase [K00799; EC 2.5.1.18]
  101438498: glutathione S-transferase [K00799; EC 2.5.1.18]
  101440630: glutathione S-transferase [K00799; EC 2.5.1.18]
  101441352: glutathione S-transferase [K00799; EC 2.5.1.18]
  101442377: glutathione S-transferase [K00799; EC 2.5.1.18]
  101443282: glutathione S-transferase [K00799; EC 2.5.1.18]
  101443718: glutathione S-transferase [K00799; EC 2.5.1.18]
  101443729: glutathione S-transferase [K00799; EC 2.5.1.18]
  GSTT2B (101444469): glutathione S-transferase theta-2B [K00799; EC 2.5.1.18]
  PIK3CB (101426945): phosphatidylinositol 4,5-bisphosphate 3-kinase catalytic subunit beta isoform [K00922; EC 2.7.1.153]
  PIK3CD (101443761): phosphatidylinositol 4,5-bisphosphate 3-kinase catalytic subunit delta isoform isoform X1 [K00922; EC 2.7.1.153]
  PIK3CA (101444276): phosphatidylinositol 4,5-bisphosphate 3-kinase catalytic subunit alpha isoform [K00922; EC 2.7.1.153]
  PTEN (101445493): phosphatidylinositol 3,4,5-trisphosphate 3-phosphatase and dual-specificity protein phosphatase PTEN [K01110; EC 3.1.3.16, 3.1.3.48, 3.1.3.67]
  101441754: phospholipase D1-like [K01115; EC 3.1.4.4]
  PLD2 (101445951): phospholipase D2 [K01115; EC 3.1.4.4]
  EPHX1 (101418215): LOW QUALITY PROTEIN: epoxide hydrolase 1 [K01253; EC 3.3.2.9]
  ATP8 (808132): ATP synthase F0 subunit 8 [K02125]
  ATP6 (808125): ATP synthase F0 subunit 6 [K02126]
  ATP5PB (101428713): ATP synthase F(0) complex subunit B1, mitochondrial [K02127]
  ATP5MC2 (101413270): ATP synthase F(0) complex subunit C2, mitochondrial [K02128]
  ATP5MC3 (101414657): ATP synthase F(0) complex subunit C3, mitochondrial [K02128]
  ATP5MC1 (101416948): ATP synthase F(0) complex subunit C1, mitochondrial [K02128]
  ATP5PF (101415478): ATP synthase-coupling factor 6, mitochondrial [K02131]
  ATP5F1A (101431325): LOW QUALITY PROTEIN: ATP synthase subunit alpha, mitochondrial [K02132]
  ATP5F1B (101438039): ATP synthase subunit beta, mitochondrial [K02133; EC 7.1.2.2]
  ATP5F1D (101426373): ATP synthase subunit delta, mitochondrial [K02134]
  ATP5F1E (111764544): ATP synthase subunit epsilon, mitochondrial [K02135]
  111765510: F-type H+-transporting ATPase subunit epsilon [K02135]
  111765918: F-type H+-transporting ATPase subunit epsilon [K02135]
  ATP5F1C (101413363): ATP synthase subunit gamma, mitochondrial isoform X4 [K02136]
  ATP5PO (101437836): ATP synthase subunit O, mitochondrial [K02137]
  ATP5PD (101447272): ATP synthase subunit d, mitochondrial [K02138]
  BAD (101414407): bcl2-associated agonist of cell death [K02158]
  COX1 (808124): cytochrome c oxidase subunit I [K02256; EC 7.1.1.9]
  COX2 (808136): cytochrome c oxidase subunit II [K02261]
  COX3 (808131): cytochrome c oxidase subunit III [K02262]
  COX4I2 (101427164): cytochrome c oxidase subunit 4 [K02263]
  COX4I1 (101446249): cytochrome c oxidase subunit 4 [K02263]
  101412104: cytochrome c oxidase subunit 5a [K02264]
  101421632: cytochrome c oxidase subunit 5a [K02264]
  COX5A (101433276): cytochrome c oxidase subunit 5a [K02264]
  COX5B (101425303): cytochrome c oxidase subunit 5b [K02265]
  COX6A2 (101417009): cytochrome c oxidase subunit 6a [K02266]
  COX6A1 (101433033): cytochrome c oxidase subunit 6a [K02266]
  101434544: cytochrome c oxidase subunit 6b [K02267]
  101441607: cytochrome c oxidase subunit 6b [K02267]
  COX6B2 (101445645): cytochrome c oxidase subunit 6b [K02267]
  COX6B1 (101445839): cytochrome c oxidase subunit 6b [K02267]
  111764248: cytochrome c oxidase subunit 6b [K02267]
  101419806: cytochrome c oxidase subunit 6c [K02268]
  111763815: cytochrome c oxidase subunit 6c [K02268]
  COX7A1 (101413237): cytochrome c oxidase subunit 7a [K02270]
  COX7A2 (101414536): cytochrome c oxidase subunit 7a [K02270]
  COX7A2L (101418796): cytochrome c oxidase subunit 7a [K02270]
  101423721: cytochrome c oxidase subunit 7b [K02271]
  101432149: cytochrome c oxidase subunit 7b [K02271]
  111759679: cytochrome c oxidase subunit 7b [K02271]
  111764174: cytochrome c oxidase subunit 7b [K02271]
  111767097: cytochrome c oxidase subunit 7c [K02272]
  101435760: cytochrome c oxidase subunit 8 [K02273]
  NFKB1 (101437556): LOW QUALITY PROTEIN: nuclear factor NF-kappa-B p105 subunit [K02580]
  PIK3R3 (101423744): phosphatidylinositol 3-kinase regulatory subunit gamma [K02649]
  PIK3R2 (101433347): phosphatidylinositol 3-kinase regulatory subunit beta [K02649]
  PIK3R1 (101435351): phosphatidylinositol 3-kinase regulatory subunit alpha isoform X1 [K02649]
  HRAS (101419480): GTPase HRas isoform X1 [K02833]
  SOS2 (101433544): son of sevenless homolog 2 [K03099]
  CAT (101411637): catalase [K03781; EC 1.11.1.6]
  ND1 (808126): NADH dehydrogenase subunit 1 [K03878; EC 7.1.1.2]
  ND2 (808135): NADH dehydrogenase subunit 2 [K03879; EC 7.1.1.2]
  ND3 (808128): NADH dehydrogenase subunit 3 [K03880; EC 7.1.1.2]
  ND4 (808133): NADH dehydrogenase subunit 4 [K03881; EC 7.1.1.2]
  ND4L (808134): NADH dehydrogenase subunit 4L [K03882; EC 7.1.1.2]
  ND5 (808129): NADH dehydrogenase subunit 5 [K03883; EC 7.1.1.2]
  ND6 (808130): NADH dehydrogenase subunit 6 [K03884; EC 7.1.1.2]
  NDUFS1 (101421930): NADH dehydrogenase (ubiquinone) Fe-S protein 1 [K03934; EC 7.1.1.2]
  NDUFS2 (101411659): NADH dehydrogenase [ubiquinone] iron-sulfur protein 2, mitochondrial [K03935; EC 7.1.1.2]
  NDUFS3 (101439844): LOW QUALITY PROTEIN: NADH dehydrogenase [ubiquinone] iron-sulfur protein 3, mitochondrial [K03936; EC 7.1.1.2]
  NDUFS4 (101446493): NADH dehydrogenase [ubiquinone] iron-sulfur protein 4, mitochondrial [K03937]
  NDUFS5 (101435697): NADH dehydrogenase [ubiquinone] iron-sulfur protein 5 [K03938]
  NDUFS6 (101413207): NADH dehydrogenase [ubiquinone] iron-sulfur protein 6, mitochondrial [K03939]
  NDUFS7 (101446824): NADH dehydrogenase (ubiquinone) Fe-S protein 7 [K03940; EC 7.1.1.2]
  101447262: NADH dehydrogenase (ubiquinone) Fe-S protein 7 [K03940; EC 7.1.1.2]
  NDUFS8 (101438902): NADH dehydrogenase [ubiquinone] iron-sulfur protein 8, mitochondrial isoform X1 [K03941; EC 7.1.1.2]
  NDUFV1 (101437750): NADH dehydrogenase [ubiquinone] flavoprotein 1, mitochondrial [K03942; EC 7.1.1.2]
  NDUFV2 (101444678): NADH dehydrogenase [ubiquinone] flavoprotein 2, mitochondrial [K03943; EC 7.1.1.2]
  NDUFV3 (101422946): NADH dehydrogenase [ubiquinone] flavoprotein 3, mitochondrial isoform X1 [K03944]
  NDUFA1 (111766325): NADH dehydrogenase [ubiquinone] 1 alpha subcomplex subunit 1 [K03945]
  NDUFA2 (101425978): NADH dehydrogenase [ubiquinone] 1 alpha subcomplex subunit 2 [K03946]
  101418803: NADH dehydrogenase (ubiquinone) 1 alpha subcomplex subunit 3 [K03947]
  COXFA4 (101417423): cytochrome c oxidase subunit NDUFA4 [K03948]
  COXFA4L2 (101446420): NADH dehydrogenase [ubiquinone] 1 alpha subcomplex subunit 4-like 2 [K03948]
  NDUFA5 (101414080): NADH dehydrogenase [ubiquinone] 1 alpha subcomplex subunit 5 [K03949]
  101420359: NADH dehydrogenase (ubiquinone) 1 alpha subcomplex subunit 5 [K03949]
  101423999: NADH dehydrogenase (ubiquinone) 1 alpha subcomplex subunit 5 [K03949]
  NDUFA6 (101446691): NADH dehydrogenase [ubiquinone] 1 alpha subcomplex subunit 6 [K03950]
  NDUFA7 (101431198): NADH dehydrogenase [ubiquinone] 1 alpha subcomplex subunit 7 [K03951]
  NDUFA8 (101414612): NADH dehydrogenase [ubiquinone] 1 alpha subcomplex subunit 8 isoform X1 [K03952]
  NDUFA9 (101416405): NADH dehydrogenase [ubiquinone] 1 alpha subcomplex subunit 9, mitochondrial [K03953]
  NDUFA10 (101428131): NADH dehydrogenase [ubiquinone] 1 alpha subcomplex subunit 10, mitochondrial [K03954]
  NDUFAB1 (101419155): acyl carrier protein, mitochondrial [K03955]
  NDUFA11 (101446294): NADH dehydrogenase [ubiquinone] 1 alpha subcomplex subunit 11 [K03956]
  NDUFB1 (101412040): NADH dehydrogenase [ubiquinone] 1 beta subcomplex subunit 1 [K03957]
  NDUFB2 (101411540): NADH dehydrogenase [ubiquinone] 1 beta subcomplex subunit 2, mitochondrial [K03958]
  NDUFB3 (101436562): NADH dehydrogenase [ubiquinone] 1 beta subcomplex subunit 3 [K03959]
  NDUFB4 (101415588): NADH dehydrogenase [ubiquinone] 1 beta subcomplex subunit 4 [K03960]
  NDUFB5 (101438727): NADH dehydrogenase [ubiquinone] 1 beta subcomplex subunit 5, mitochondrial [K03961]
  101430818: NADH dehydrogenase (ubiquinone) 1 beta subcomplex subunit 6 [K03962]
  NDUFB6 (101446876): NADH dehydrogenase [ubiquinone] 1 beta subcomplex subunit 6 [K03962]
  NDUFB8 (101426987): NADH dehydrogenase [ubiquinone] 1 beta subcomplex subunit 8, mitochondrial [K03964]
  NDUFB9 (101436815): NADH dehydrogenase [ubiquinone] 1 beta subcomplex subunit 9 [K03965]
  NDUFB10 (101446230): NADH dehydrogenase [ubiquinone] 1 beta subcomplex subunit 10 [K03966]
  NDUFC1 (101423975): NADH dehydrogenase [ubiquinone] 1 subunit C1, mitochondrial [K03967]
  NDUFC2 (101442474): NADH dehydrogenase [ubiquinone] 1 subunit C2 [K03968]
  101428157: aldo-keto reductase family 1 member C3 [K04119; EC 1.1.1.51, 1.1.1.188, 1.1.1.213, 1.1.1.357]
  101433437: aldo-keto reductase family 1 member C3 [K04119; EC 1.1.1.51, 1.1.1.188, 1.1.1.213, 1.1.1.357]
  EGF (101418748): pro-epidermal growth factor isoform X1 [K04357]
  EGFR (105746538): epidermal growth factor receptor [K04361; EC 2.7.10.1]
  GRB2 (101422156): growth factor receptor-bound protein 2 [K04364]
  BRAF (101411989): LOW QUALITY PROTEIN: serine/threonine-protein kinase B-raf [K04365; EC 2.7.11.1]
  RAF1 (101421211): RAF proto-oncogene serine/threonine-protein kinase isoform X1 [K04366; EC 2.7.11.1]
  MAP2K1 (101435268): dual specificity mitogen-activated protein kinase kinase 1 isoform X1 [K04368; EC 2.7.12.2]
  MAP2K2 (101420546): mitogen-activated protein kinase kinase 2 [K04369; EC 2.7.12.2]
  MAPK1 (101430570): mitogen-activated protein kinase 1 [K04371; EC 2.7.11.24]
  MAPK3 (101435742): mitogen-activated protein kinase 3 [K04371; EC 2.7.11.24]
  FOS (101431782): proto-oncogene c-Fos [K04379]
  RAC1 (101421086): LOW QUALITY PROTEIN: ras-related C3 botulinum toxin substrate 1 [K04392]
  MAP3K5 (101411083): mitogen-activated protein kinase kinase kinase 5 [K04426; EC 2.7.11.25]
  MAP2K4 (101415898): dual specificity mitogen-activated protein kinase kinase 4 isoform X1 [K04430; EC 2.7.12.2]
  MAP2K7 (101420451): dual specificity mitogen-activated protein kinase kinase 7 isoform X1 [K04431; EC 2.7.12.2]
  MAPK10 (101416102): mitogen-activated protein kinase 10 isoform X1 [K04440; EC 2.7.11.24]
  MAPK8 (101421932): mitogen-activated protein kinase 8 isoform X1 [K04440; EC 2.7.11.24]
  MAPK9 (101423710): mitogen-activated protein kinase 9 [K04440; EC 2.7.11.24]
  MAPK12 (101415496): mitogen-activated protein kinase 12 isoform X2 [K04441; EC 2.7.11.24]
  MAPK11 (101416217): mitogen-activated protein kinase 11 isoform X1 [K04441; EC 2.7.11.24]
  MAPK14 (101425795): mitogen-activated protein kinase 14 isoform X1 [K04441; EC 2.7.11.24]
  MAPK13 (101426841): mitogen-activated protein kinase 13 isoform X2 [K04441; EC 2.7.11.24]
  JUN (101412001): transcription factor AP-1 [K04448]
  AKT2 (101419022): RAC-beta serine/threonine-protein kinase isoform X1 [K04456; EC 2.7.11.1]
  AKT3 (101428799): RAC-gamma serine/threonine-protein kinase isoform X1 [K04456; EC 2.7.11.1]
  AKT1 (101445813): RAC-alpha serine/threonine-protein kinase [K04456; EC 2.7.11.1]
  MAP3K14 (101428001): mitogen-activated protein kinase kinase kinase 14 [K04466; EC 2.7.11.25]
  CHUK (101429772): inhibitor of nuclear factor kappa-B kinase subunit alpha isoform X1 [K04467; EC 2.7.11.10]
  SOD2 (101426028): superoxide dismutase [Mn], mitochondrial [K04564; EC 1.15.1.1]
  SOD1 (101417808): superoxide dismutase [Cu-Zn] [K04565; EC 1.15.1.1]
  NFKBIA (101412730): LOW QUALITY PROTEIN: NF-kappa-B inhibitor alpha [K04734]
  RELA (101417885): transcription factor p65 [K04735]
  MET (101437323): hepatocyte growth factor receptor precursor [K05099; EC 2.7.10.1]
  VEGFA (101418722): vascular endothelial growth factor A [K05448]
  HGF (101445147): hepatocyte growth factor isoform X1 [K05460]
  NFE2L2 (101420654): nuclear factor erythroid 2-related factor 2 isoform X1 [K05638]
  PTPN1 (101411619): tyrosine-protein phosphatase non-receptor type 1 [K05696; EC 3.1.3.48]
  PTPRJ (101444705): LOW QUALITY PROTEIN: receptor-type tyrosine-protein phosphatase eta [K05698; EC 3.1.3.48]
  SRC (101426457): proto-oncogene tyrosine-protein kinase Src [K05704; EC 2.7.10.2]
  PTK2 (101420176): focal adhesion kinase 1 isoform X1 [K05725; EC 2.7.10.2]
  VDAC1 (101413064): voltage-dependent anion-selective channel protein 1 [K05862]
  SLC25A31 (101415022): ADP/ATP translocase 4 [K05863]
  SLC25A6 (101432723): solute carrier family 25 (mitochondrial adenine nucleotide translocator), member 4/5/6/31 [K05863]
  101433135: solute carrier family 25 (mitochondrial adenine nucleotide translocator), member 4/5/6/31 [K05863]
  SLC25A4 (101435433): ADP/ATP translocase 1 [K05863]
  SLC25A5 (101445087): LOW QUALITY PROTEIN: ADP/ATP translocase 2 [K05863]
  PRKCD (101440758): protein kinase C delta type isoform X1 [K06068; EC 2.7.11.13]
  PRKD1 (101414359): protein kinase D [K06070; EC 2.7.11.13]
  PRKD3 (101416032): protein kinase D [K06070; EC 2.7.11.13]
  PRKD2 (101417827): protein kinase D [K06070; EC 2.7.11.13]
  PDPK1 (101432391): 3-phosphoinositide-dependent protein kinase 1 isoform X1 [K06276; EC 2.7.11.1]
  ABL1 (101425834): tyrosine-protein kinase ABL1 isoform X1 [K06619; EC 2.7.10.2]
  IKBKB (101411204): inhibitor of nuclear factor kappa-B kinase subunit beta isoform X1 [K07209; EC 2.7.11.10]
  IKBKG (101439489): NF-kappa-B essential modulator isoform X1 [K07210]
  PTPN11 (101435063): tyrosine-protein phosphatase non-receptor type 11 isoform X2 [K07293; EC 3.1.3.48]
  CYP1A1 (101423437): cytochrome P450 family 1 subfamily A1 [K07408; EC 1.14.14.1]
  101424165: cytochrome P450 family 1 subfamily A2 [K07409; EC 1.14.14.1]
  101426385: cytochrome P450 family 1 subfamily A2 [K07409; EC 1.14.14.1]
  101432104: cytochrome P450 family 1 subfamily A2 [K07409; EC 1.14.14.1]
  CYP1B1 (101414120): cytochrome P450 family 1 subfamily B1 [K07410; EC 1.14.14.1]
  CYP2E1 (101420221): cytochrome P450 family 2 subfamily E1 [K07415; EC 1.14.14.-]
  AS3MT (101439728): arsenite methyltransferase [K07755; EC 2.1.1.137]
  KRAS (101412233): GTPase KRas isoform X4 [K07827]
  101414240: LOW QUALITY PROTEIN: GTPase NRas-like [K07828]
  NRAS (101430817): GTPase NRas [K07828]
  NCF2 (101439361): neutrophil cytosol factor 2 [K08010]
  NCF1 (101422303): neutrophil cytosol factor 1-like [K08011]
  HIF1A (101443806): hypoxia-inducible factor 1-alpha isoform X1 [K08268]
  EPHX2 (101446323): bifunctional epoxide hydrolase 2 isoform X1 [K08726; EC 3.3.2.10, 3.1.3.76]
  ARAF (101419167): serine/threonine-protein kinase A-Raf [K08845; EC 2.7.11.1]
  ABL2 (101437572): Abelson tyrosine-protein kinase 2 isoform X1 [K08887; EC 2.7.10.2]
  AHR (101414308): aryl hydrocarbon receptor [K09093]
  ARNT (101428022): aryl hydrocarbon receptor nuclear translocator [K09097]
  FOXO3 (101419568): forkhead box protein O3 [K09408]
  PPIF (101424547): peptidyl-prolyl cis-trans isomerase F, mitochondrial [K09565; EC 5.2.1.8]
  KEAP1 (101429094): LOW QUALITY PROTEIN: kelch-like ECH-associated protein 1 [K10456]
  NDUFB11 (101446035): NADH dehydrogenase [ubiquinone] 1 beta subcomplex subunit 11, mitochondrial [K11351]
  NDUFA12 (101424213): NADH dehydrogenase [ubiquinone] 1 alpha subcomplex subunit 12 [K11352]
  LPO (101414394): lactoperoxidase [K12550; EC 1.11.1.7]
  101416368: low molecular weight phosphotyrosine protein phosphatase-like [K14394; EC 3.1.3.2, 3.1.3.48]
  ACP1 (101421254): low molecular weight phosphotyrosine protein phosphatase isoform X2 [K14394; EC 3.1.3.2, 3.1.3.48]
  105744771: low molecular weight phosphotyrosine protein phosphatase-like [K14394; EC 3.1.3.2, 3.1.3.48]
  SLC26A1 (101446214): solute carrier family 26 (sulfate anion transporter), member 1 [K14700]
  SLC26A2 (101444972): solute carrier family 26 (sulfate anion transporter), member 2 [K14701]
  SLC26A9 (101430004): solute carrier family 26 (sulfate anion transporter), member 9 [K14706]
  101420466: voltage-dependent anion-selective channel protein 2 [K15040]
  VDAC2 (101447422): voltage-dependent anion-selective channel protein 2 [K15040]
  VDAC3 (101413116): voltage-dependent anion-selective channel protein 3 isoform X1 [K15041]
  NOX4 (101436979): NADPH oxidase 4 isoform X1 [K21423; EC 1.6.3.-]
  EPHX4 (101445575): epoxide hydrolase 4 [K22369; EC 3.3.-.-]
